Organism: Nicoletella semolina. Proteins placed by automatic annotation (unreviewed entries).

Sub-pathway: phosphatidylethanolamine from CDP-diacylglycerol
Step 2 of 2: phosphatidylserine decarboxylase (EC 4.1.1.65). Genes: psd (EV693_11727, A0A4R2N4N5)
  a 1,2-diacyl-sn-glycero-3-phospho-L-serine + H(+) = a 1,2-diacyl-sn-glycero-3-phosphoethanolamine + CO2 [RHEA:20828]

Pathway: phosphatidylethanolamine biosynthesis (phospholipid metabolism) in Nicoletella semolina.
